L-homocysteine biosynthesis in Flavobacterium hydrophilum

Class: Amino-acid biosynthesis. Proteins placed by automatic annotation (unreviewed entries).

Sub-pathway: L-homocysteine from S-adenosyl-L-homocysteine
Step 1 of 1: adenosylhomocysteinase (EC 3.13.2.1). Genes: ahcY (DMB68_12280, A0A2V4C697)
  S-adenosyl-L-homocysteine + H2O = L-homocysteine + adenosine [RHEA:21708]
